Beta oxidation of hexanoyl-CoA to butanoyl-CoA

Organism: Dictyostelium discoideum
Source: Reactome R-DDI-77350; GO: fatty acid beta-oxidation (GO:0006635)

Inferred computationally, by protein orthology, from the curated human pathway; names of forms and residue numbers follow that pathway's proteins.

Part of: mitochondrial fatty acid beta-oxidation of saturated fatty acids

Steps:

1. trans-Hex-2-enoyl-CoA+H2O<=>(S)-Hydroxyhexanoyl-CoA
trans-Hex-2-enoyl-CoA + H2O => (S)-Hydroxyhexanoyl-CoA
Takes place in: mitochondrial matrix
Catalyst: ECHS1 hexamer, enoyl-CoA hydratase activity (active unit: ECHS1) (EC 4.2.1.17)
Where:
  (S)-Hydroxyhexanoyl-CoA = (S)-3-hydroxyhexanoyl-CoA(4-)
  ECHS1 hexamer = complex of 6 ECHS1
Evidence (PubMed): 13295248

Members (1): echs1